One subsystem of EMBL GEMs Hyphomicrobium denitrificans ATCC 51888, a genome-scale metabolic model of Hyphomicrobium denitrificans ATCC 51888: 14 reactions and 15 genes.
The model file names no subsystems; reactions are grouped by the subsystem or pathway that their identifiers have in BiGG, VMH, KEGG or MetaCyc, so a group may be only a fragment of its pathway.

1. Adenosylhomocysteinase, EC 3.3.1.1
   S-Adenosyl-L-homocysteine + H2O ⇌ Adenosine + L-Homocysteine  (cytosol)
   Genes: WP_013216261.1

2. Methionine synthase, EC 2.1.1.13
   5-Methyltetrahydrofolate + L-Homocysteine → H+ + L-Methionine + 5,6,7,8-Tetrahydrofolate  (cytosol)
   Genes: WP_013215762.1 or WP_013216015.1

3. Methionine adenosyltransferase, EC 2.5.1.6
   ATP + H2O + L-Methionine → S-Adenosyl-L-methionine + Phosphate + Diphosphate  (cytosol)
   Genes: WP_041921718.1

4. Methionine oxidation (spontaneous)
   Hydrogen peroxide + L-Methionine → H2O + L-Methionine Sulfoxide  (cytosol)
   Genes: none (spontaneous)

5. L-methionine-S-oxide reductase, EC 1.8.4.14
   L-Methionine Sulfoxide + Reduced thioredoxin → H2O + L-Methionine + Oxidized thioredoxin  (cytosol)
   Genes: WP_013214561.1 or WP_013215814.1 or (WP_013214464.1 and WP_013216267.1) or (WP_013214464.1 and WP_013217419.1)

6. Methionine oxidation 2 (spontaneous)
   Hydrogen peroxide + L-Methionine → H2O + L-methionine-R-sulfoxide  (cytosol)
   Genes: none (spontaneous)

7. L-methionine-R-sulfoxide reductase, EC 1.8.4.14
   L-methionine-R-sulfoxide + Reduced thioredoxin → H2O + L-Methionine + Oxidized thioredoxin  (cytosol)
   Genes: WP_013214561.1 or WP_013214969.1 or (WP_013214969.1 and WP_013216267.1) or (WP_013214969.1 and WP_013217419.1)

8. METS, EC 2.1.1.13
   5-Methyltetrahydrofolate + L-Homocysteine → L-Methionine + 5,6,7,8-Tetrahydrofolate  (cytosol)
   Genes: WP_013215762.1 or WP_013216015.1

9. Homoserine O trans acetylase, EC 2.3.1.31
   Acetyl-CoA + L-Homoserine ⇌ CoA + O Acetyl L homoserine  (cytosol)
   Genes: WP_013214771.1 or WP_013215546.1 or WP_041922048.1 or (WP_013216720.1 and WP_041922048.1)

10. O acetylhomoserine  thiol  lyase, EC 2.5.1.49
   Hydrogen sulfide + O Acetyl L homoserine → Acetate + H+ + L-Homocysteine  (cytosol)
   Genes: WP_013215546.1

11. Homoserine O-succinyltransferase, EC 2.3.1.46
   L-Homoserine + Succinyl-CoA → CoA + O-Succinyl-L-homoserine  (cytosol)

12. O-succinylhomoserine lyase (L-cysteine), EC 2.5.1.48
   L-Cysteine + O-Succinyl-L-homoserine → L-Cystathionine + H+ + Succinate  (cytosol)
   Genes: WP_013215546.1

13. Cystathionine b-lyase, EC 4.4.1.8
   L-Cystathionine + H2O → L-Homocysteine + Ammonium + Pyruvate  (cytosol)
   Genes: WP_013215111.1 or WP_013215546.1

14. O-succinylhomoserine lyase (H2S), EC 2.5.1.48
   Hydrogen sulfide + O-Succinyl-L-homoserine → H+ + L-Homocysteine + Succinate  (cytosol)
   Genes: WP_013215546.1

Genes: WP_013216261.1, WP_013215546.1, WP_013215111.1, WP_013214771.1, WP_041922048.1, WP_013216720.1, WP_041921718.1, WP_013215762.1, WP_013216015.1, WP_013214561.1, WP_013215814.1, WP_013214464.1, WP_013216267.1, WP_013217419.1, WP_013214969.1

Subsystem: Methionine Metabolism